RNA processing > RNA surveillance > exosome complex > associated co-factor activities > SUPERKILLER (SKI) regulation complex
Marchantia polymorpha, MapMan bin assignment (PLAZA 5.0)

Identifier: 16.4.1.2.6
Parent bin: RNA processing > RNA surveillance > exosome complex > associated co-factor activities
Child terms with annotated genes: RNA processing > RNA surveillance > exosome complex > associated co-factor activities > SUPERKILLER (SKI) regulation complex > RNA helicase component SKI2 (1); RNA processing > RNA surveillance > exosome complex > associated co-factor activities > SUPERKILLER (SKI) regulation complex > component SKI3 (1); RNA processing > RNA surveillance > exosome complex > associated co-factor activities > SUPERKILLER (SKI) regulation complex > component SKI8/VIP3 (1); RNA processing > RNA surveillance > exosome complex > associated co-factor activities > SUPERKILLER (SKI) regulation complex > associated EXO9 interaction GTPase (SKI7) (1)

RNA processing > RNA surveillance > exosome complex > associated co-factor activities > SUPERKILLER (SKI) regulation complex > RNA helicase component SKI2 (1):
Mapoly0005s0056

RNA processing > RNA surveillance > exosome complex > associated co-factor activities > SUPERKILLER (SKI) regulation complex > component SKI3 (1):
- Mapoly0002s0268

RNA processing > RNA surveillance > exosome complex > associated co-factor activities > SUPERKILLER (SKI) regulation complex > component SKI8/VIP3 (1):
Mapoly0001s0052

RNA processing > RNA surveillance > exosome complex > associated co-factor activities > SUPERKILLER (SKI) regulation complex > associated EXO9 interaction GTPase (SKI7) (1):
- Mapoly0066s0056
